MapMan bin: Cytoskeleton organisation > nuclear dynamics > nuclear envelope to cytoskeleton bridging
Species: Lotus japonicus
Database: MapMan bin assignment (MapMan store resource 543)
Identifier: 20.4.1
Parent bin: Cytoskeleton organisation > nuclear dynamics
Child terms with annotated genes: Cytoskeleton organisation > nuclear dynamics > nuclear envelope to cytoskeleton bridging > actin cytoskeleton connecting factor (SINE) (2)

Cytoskeleton organisation > nuclear dynamics > nuclear envelope to cytoskeleton bridging > actin cytoskeleton connecting factor (SINE) (2):
lotjagi2g1v0106600 lotjagi1g1v0642100
